A KEGG organism pathway
Organism: Dinoroseobacter shibae (Prokaryotes > Bacteria > Alphaproteobacteria > Dinoroseobacter)
The steps and any description are KEGG's general ones. This genome's genes are matched to them by orthology.

[Reaction sequence 1]
(1) D-Fructose 6-phosphate => D-Glucosamine 6-phosphate. L-Glutamine + D-Fructose 6-phosphate <=> L-Glutamate + D-Glucosamine 6-phosphate (R00768, EC 2.6.1.16). Catalysed by glutamine---fructose-6-phosphate transaminase (isomerizing): glmS (Dshi_1293).
(2) D-Glucosamine 6-phosphate <=> alpha-D-Glucosamine 1-phosphate. alpha-D-Glucosamine 1-phosphate <=> D-Glucosamine 6-phosphate (R02060, EC 5.4.2.10). Catalysed by phosphoglucosamine mutase: glmM (Dshi_2397).
(3) alpha-D-Glucosamine 1-phosphate => N-Acetyl-alpha-D-glucosamine 1-phosphate. Acetyl-CoA + alpha-D-Glucosamine 1-phosphate <=> CoA + N-Acetyl-alpha-D-glucosamine 1-phosphate (R05332, EC 2.3.1.157). Catalysed by bifunctional UDP-N-acetylglucosamine pyrophosphorylase / glucosamine-1-phosphate N-acetyltransferase: glmU (Dshi_1294).
(4) N-Acetyl-alpha-D-glucosamine 1-phosphate => UDP-N-acetyl-alpha-D-glucosamine. UTP + N-Acetyl-alpha-D-glucosamine 1-phosphate <=> Diphosphate + UDP-N-acetyl-alpha-D-glucosamine (R00416, EC 2.7.7.23). Catalysed by bifunctional UDP-N-acetylglucosamine pyrophosphorylase / glucosamine-1-phosphate N-acetyltransferase: glmU.
(5) UDP-N-acetyl-alpha-D-glucosamine => UDP-N-acetyl-3-(1-carboxyvinyl)-D-glucosamine. Phosphoenolpyruvate + UDP-N-acetyl-alpha-D-glucosamine <=> UDP-N-acetyl-3-(1-carboxyvinyl)-D-glucosamine + Orthophosphate (R00660, EC 2.5.1.7). Catalysed by UDP-N-acetylglucosamine 1-carboxyvinyltransferase: murA (Dshi_0977).
(6) UDP-N-acetyl-3-(1-carboxyvinyl)-D-glucosamine => UDP-N-acetylmuramate. UDP-N-acetylmuramate + NAD+ <=> UDP-N-acetyl-3-(1-carboxyvinyl)-D-glucosamine + NADH + H+ (R03191, EC 1.3.1.98). Catalysed by UDP-N-acetylmuramate dehydrogenase: murB (Dshi_2420). Alternatively: UDP-N-acetylmuramate + NADP+ <=> UDP-N-acetyl-3-(1-carboxyvinyl)-D-glucosamine + NADPH + H+ (R03192, EC 1.3.1.98). Catalysed by UDP-N-acetylmuramate dehydrogenase: murB.

[Reaction sequence 2]
(1) alpha-D-Glucose => alpha-D-Glucose 6-phosphate. ATP + alpha-D-Glucose <=> ADP + alpha-D-Glucose 6-phosphate (R01786, EC 2.7.1.2). Catalysed by glucokinase: glk (Dshi_1655).
(2) alpha-D-Glucose 6-phosphate <=> D-Glucose 1-phosphate. D-Glucose 1-phosphate <=> alpha-D-Glucose 6-phosphate (R00959, EC 5.4.2.2). Catalysed by phosphoglucomutase: pgm (Dshi_2020).
(3) D-Glucose 1-phosphate <=> UDP-glucose. UTP + D-Glucose 1-phosphate <=> Diphosphate + UDP-glucose (R00289, EC 2.7.7.9). Catalysed by UTP--glucose-1-phosphate uridylyltransferase: galU (Dshi_3577).

[Reaction sequence 3]
(1) D-Fructose 6-phosphate <=> D-Mannose 6-phosphate. D-Mannose 6-phosphate <=> D-Fructose 6-phosphate (R00772, EC 5.3.1.8). Catalysed by mannose-1-phosphate guanylyltransferase / mannose-6-phosphate isomerase: manA (Dshi_4146), algA (Dshi_1897).
(2) D-Mannose 6-phosphate <=> D-Mannose 1-phosphate (R01818, EC 5.4.2.8). Catalysed by phosphomannomutase: algC (Dshi_1900).
(3) D-Mannose 1-phosphate <=> GDP-mannose. GTP + D-Mannose 1-phosphate <=> Diphosphate + GDP-mannose (R00885, EC 2.7.7.13). Catalysed by mannose-1-phosphate guanylyltransferase / mannose-6-phosphate isomerase: manA, algA.

[Reaction sequence 4 (genes listed for only part of it)]
(1) 1,6-Anhydro-N-acetyl-beta-muramate => N-Acetylmuramic acid 6-phosphate. ATP + 1,6-Anhydro-N-acetyl-beta-muramate + H2O <=> ADP + N-Acetylmuramic acid 6-phosphate (R12755, EC 2.7.1.170). Catalysed by anhydro-N-acetylmuramic acid kinase: anmK (Dshi_2150).
(2) N-Acetylmuramic acid 6-phosphate => N-Acetylmuramate. Reaction R11785. No gene is listed for this step.
(3) N-Acetylmuramate => N-Acetylmuramic acid alpha-1-phosphate. N-Acetylmuramate + ATP <=> N-Acetylmuramic acid alpha-1-phosphate + ADP (R11024, EC 2.7.1.221). Catalysed by N-acetylmuramate 1-kinase: Dshi_3435.
(4) N-Acetylmuramic acid alpha-1-phosphate => UDP-N-acetylmuramate. N-Acetylmuramic acid alpha-1-phosphate + UTP <=> UDP-N-acetylmuramate + Diphosphate (R11025, EC 2.7.7.99). Catalysed by N-acetyl-alpha-D-muramate 1-phosphate uridylyltransferase: Dshi_3436.

[Further reactions]
  UDP-glucose => UDP-glucuronate. UDP-glucose + H2O + 2 NAD+ <=> UDP-glucuronate + 2 NADH + 2 H+ (R00286, EC 1.1.1.22). Catalysed by UDPglucose 6-dehydrogenase: ugd (Dshi_3861).
  UDP-glucose <=> UDP-alpha-D-galactose (R00291, EC 5.1.3.2). Catalysed by UDP-glucose 4-epimerase: galE (Dshi_3868).
  N-Acetyl-D-glucosamine => N-Acetyl-alpha-D-glucosamine 1-phosphate. N-Acetyl-D-glucosamine + ATP <=> N-Acetyl-alpha-D-glucosamine 1-phosphate + ADP (R08968, EC 2.7.1.162, 2.7.1.-). Catalysed by N-acetylmuramate 1-kinase: Dshi_3435.
  Chitobiose => N-Acetyl-D-glucosamine. Chitobiose + H2O <=> 2 N-Acetyl-D-glucosamine (R00022, EC 3.2.1.52). Catalysed by beta-N-acetylhexosaminidase: nagZ (Dshi_1726).
  alpha-D-Glucose 6-phosphate <=> beta-D-Fructose 6-phosphate (R02740, EC 5.3.1.9). Catalysed by glucose-6-phosphate isomerase: pgi (Dshi_1682).
  alpha-D-Glucose 6-phosphate <=> D-Fructose 6-phosphate (R13199, EC 5.3.1.9). Catalysed by glucose-6-phosphate isomerase: pgi.
  D-Mannose => D-Mannose 6-phosphate. Protein N(pi)-phospho-L-histidine + D-Mannose <=> Protein histidine + D-Mannose 6-phosphate (R02630, EC 2.7.1.191). Catalysed by mannose PTS system EIIA component: ptsL (Dshi_0208).
  GDP-mannose => GDP-D-mannuronate. GDP-mannose + H2O + 2 NAD+ <=> GDP-D-mannuronate + 2 NADH + 2 H+ (R00880, EC 1.1.1.132). Catalysed by GDP-mannose 6-dehydrogenase: algD (Dshi_1896).
  GDP-L-fucose <=> GDP-4-dehydro-6-deoxy-D-mannose. GDP-L-fucose + NADP+ <=> GDP-4-dehydro-6-deoxy-D-mannose + NADPH + H+ (R05692, EC 1.1.1.271). Catalysed by GDP-L-fucose synthase: wcaG (Dshi_4142).
  D-Fructose => D-Fructose 6-phosphate. ATP + D-Fructose <=> ADP + D-Fructose 6-phosphate (R00760, EC 2.7.1.4). Catalysed by fructokinase: Dshi_2797.

[Other genes on the map]
  gmd (Dshi_4139): GDP-mannose 4,6-dehydratase [K01711; EC 4.2.1.47]

Name of this pathway: Amino sugar and nucleotide sugar metabolism - Dinoroseobacter shibae
KEGG pathway dsh00520
Class: Metabolism > Glycan biosynthesis and metabolism

[Modules complete in this genome]
  UDP-Glc biosynthesis, Glc => UDP-Glc (M00549)
  UDP-GlcNAc biosynthesis, prokaryotes, Fru-6P => UDP-GlcNAc (M00909)
  UDP-MurNAc biosynthesis, Fru-6P => UDP-MurNAc (M00995)
  GDP-Man biosynthesis, Fru-6P => GDP-Man (M01000)
